Iron-sulfur cluster biosynthesis in Acinetobacter qingfengensis

Class: Cofactor biosynthesis. Proteins placed by automatic annotation (unreviewed entries).

Member: cysteine desulfurase (EC 2.8.1.7). Genes: iscS (BJI46_03015, A0A1E7R9E5)
  (sulfur carrier)-H + L-cysteine = (sulfur carrier)-SH + L-alanine [RHEA:43892]
